Organism: Vibrio alginolyticus NBRC 15630 = ATCC 17749. Proteins placed by automatic annotation (unreviewed entries).

Sub-pathway: CTP from cytidine
Step 1 of 3: uridine/cytidine kinase (EC 2.7.1.48). Genes: udk (N646_1143, A0A2I3C770)
  cytidine + ATP = CMP + ADP + H(+) [RHEA:24674]
  uridine + ATP = UMP + ADP + H(+) [RHEA:16825]

Pathway: CTP biosynthesis via salvage pathway (pyrimidine metabolism) in Vibrio alginolyticus NBRC 15630 = ATCC 17749.
